Pathway: Monobactam biosynthesis - Campylobacter devanensis
KEGG pathway cdev00261
Organism: Campylobacter devanensis (Prokaryotes > Bacteria > Campylobacterota > Campylobacter)
Derived from the reference map by orthology, which does not show that the pathway is active here.
Class: Metabolism > Biosynthesis of other secondary metabolites

Monobactams are beta-lactam antibiotics containing a monocyclic beta-lactam nucleus, which is structurally different from penicillin and cephalosporin core structures with another fused ring. This diagram shows biosynthesis of nocardicin A, a naturally occurring monobactam, via the pentapeptide formed by condensation of L-4-hydroxyphenylglycine (L-pHPG), L-arginine and L-serine. Other naturally occurring monobactams are also shown but the biosynthetic pathway is not yet fully characterized. Sulfazecin and other 3-aminomonobactamic acid derivatives are derived from serine or threonine, and tabtoxinine-beta-lactam is a phytotoxin. Aztreonam, a synthetic monobactam originally isolated as SQ 26,180 from Chromobacterium violaceum, is the first clinically used monobactam.

Reactions:
L-Aspartate => 4-Phospho-L-aspartate. ATP + L-Aspartate <=> ADP + 4-Phospho-L-aspartate (R00480, EC 2.7.2.4). Catalysed by aspartate kinase: lysC (CIGN_0758).
Sulfate => Adenylyl sulfate. ATP + Sulfate <=> Diphosphate + Adenylyl sulfate (R00529, EC 2.7.7.4). Catalysed by sulfate adenylyltransferase: sat (CIGN_1589).
Pyruvate + L-Aspartate 4-semialdehyde => (2S,4S)-4-Hydroxy-2,3,4,5-tetrahydrodipicolinate. L-Aspartate 4-semialdehyde + Pyruvate <=> (2S,4S)-4-Hydroxy-2,3,4,5-tetrahydrodipicolinate + H2O (R10147, EC 4.3.3.7). Catalysed by 4-hydroxy-tetrahydrodipicolinate synthase: dapA (CIGN_0739).
(2S,4S)-4-Hydroxy-2,3,4,5-tetrahydrodipicolinate => 2,3,4,5-Tetrahydrodipicolinate. 2,3,4,5-Tetrahydrodipicolinate + NAD+ + H2O <=> (2S,4S)-4-Hydroxy-2,3,4,5-tetrahydrodipicolinate + NADH + H+ (R04198, EC 1.17.1.8). Catalysed by 4-hydroxy-tetrahydrodipicolinate reductase: dapB (CIGN_0368).
(2S,4S)-4-Hydroxy-2,3,4,5-tetrahydrodipicolinate => 2,3,4,5-Tetrahydrodipicolinate. 2,3,4,5-Tetrahydrodipicolinate + NADP+ + H2O <=> (2S,4S)-4-Hydroxy-2,3,4,5-tetrahydrodipicolinate + NADPH + H+ (R04199, EC 1.17.1.8). Catalysed by 4-hydroxy-tetrahydrodipicolinate reductase: dapB.

Other genes on the map:
asd (CIGN_1417): aspartate-semialdehyde dehydrogenase [K00133; EC 1.2.1.11]
